Phytohormone action > auxin > conjugation and degradation > indole-3-acetic acid dioxygenase
Panicum hallii, MapMan bin assignment (PLAZA 5.0)

Identifier: 11.2.3.4
Parent bin: Phytohormone action > auxin > conjugation and degradation

Genes assigned to this bin (2):
- Pahal.7G188700
- Pahal.7G188600
